Organism: Rattus norvegicus

Receptors in cell-cell communication lists:
- Itgav: listed by ConnectomeDB2025; inferred from the human pair; PMID 12235007, 27905395
- Itgb3 (Integrin beta-3): listed by ConnectomeDB2025; inferred from the human pair; PMID 12235007
- Itgb5: listed by ConnectomeDB2025; inferred from the human pair; PMID 12235007
- Stab1: listed by ConnectomeDB2025; inferred from the human pair; PMID 36325910
- Stab2 (Stabilin-2 (Fragment)): listed by ConnectomeDB2025; inferred from the human pair; PMID 36325910

Ligand: Postn